# Nutrient uptake > metal homeostasis > iron > chelation-based strategy uptake > phytosiderophore biosynthesis > nicotianamine synthase

Organism: Oryza sativa ssp. indica
Source: MapMan bin assignment (PLAZA 5.0)

Genes assigned to this bin (3):
- OsR498G0305791300.01
- OsR498G0305791800.01
- OsR498G0715001100.01

Identifier: 25.4.2.2.1.1
Parent bin: Nutrient uptake > metal homeostasis > iron > chelation-based strategy uptake > phytosiderophore biosynthesis
